TRAV8-1: predicted functional interactions
Reactome functional interaction network. Organism: Homo sapiens.

- TRAV8-1 has a predicted functional interaction (classifier score) with TRAC (0.89), TRAV13-1 (0.89), TRAV8-3 (0.90), TRBV19 (0.90), TRBV20-1 (0.90), TRBV5-1 (0.89).